Amino acids and related molecules in Tetrasphaera japonica T1 X7
Subsystem of EMBL GEMs Tetrasphaera japonica T1 X7, a genome-scale metabolic model of Tetrasphaera japonica T1 X7. It holds 8 reactions and 5 genes.
The model file names no subsystems; reactions are grouped by the subsystem or pathway that their identifiers have in BiGG, VMH, KEGG or MetaCyc, so a group may be only a fragment of its pathway.

1. Tetrahydrodipicolinate acetyltransferase, EC 2.3.1.-, 2.3.1.89
   Acetyl-CoA + H2O + 2,3,4,5-Tetrahydrodipicolinate → CoA + N Acetyl L 2 amino 6 oxopimelate  (cytosol)

2. Acetyl L L diaminopimelate aminotransferase
   L-Glutamate + N Acetyl L 2 amino 6 oxopimelate → 2-Oxoglutarate + N6 Acetyl LL 2 6 diaminopimelate  (cytosol)
   Genes: WP_083454948.1

3. N6 acetyl LL 2 6 diaminoheptanedioate amidohydrolase
   H2O + N6 Acetyl LL 2 6 diaminopimelate ⇌ LL-2,6-Diaminoheptanedioate + Acetate  (cytosol)
   Genes: WP_048552000.1

4. Dihydroxy acid dehydratase  2 3 dihydroxy 3 methylpentanoate
   (R)-2,3-Dihydroxy-3-methylpentanoate → H2O + R 2 Oxo 3 methylpentanoate  (cytosol)

5. Isoleucine dehydrogenase, EC 1.4.1.20, 1.4.1.9
   H2O + L-Isoleucine + NAD+ ⇌ H+ + NADH + Ammonium + R 2 Oxo 3 methylpentanoate  (cytosol)
   Genes: WP_083454277.1

6. Gamma glutamyltransferase, EC 3.4.19, 3.4.19.13
   Reduced glutathione + H2O ⇌ Cys-Gly + L-Glutamate  (extracellular space)
   Genes: WP_048556436.1

7. Imidazolonepropionase, EC 3.5.2, 3.5.2.7
   H2O + 4-Imidazolone-5-propanoate → N-Formimidoyl-L-glutamate  (cytosol)
   Genes: WP_048553220.1

8. 5 deoxyribos 5 ylhomocysteinase, EC 4.4.1.21
   H2O + S-Ribosyl-L-homocysteine → L-Homocysteine + D-Ribose  (cytosol)

Genes: WP_048552000.1, WP_083454948.1, WP_048556436.1, WP_083454277.1, WP_048553220.1